Siroheme biosynthesis in Aspergillus tanneri

Class: Porphyrin-containing compound metabolism. Proteins placed by automatic annotation (unreviewed entries).

Sub-pathway: sirohydrochlorin from precorrin-2
Step 1 of 1: precorrin-2 dehydrogenase (EC 1.3.1.76). Genes: EYZ11_007534 (A0A4S3JCQ5)
  precorrin-2 + NAD(+) = sirohydrochlorin + NADH + 2 H(+) [RHEA:15613]
